Treponema paraluiscuniculi Cuniculi A

Carbohydrate-active enzymes of this genome, by CAZy family (locus or protein name [GenBank protein]).
Taxonomy ID: 545776
Lineage: cellular organisms; Bacteria; Pseudomonadati; Spirochaetota; Spirochaetia; Treponematales; Treponemataceae; Treponema; Treponema paraluiscuniculi
Glycoside Hydrolases (GH) in 5 proteins; GlycosylTransferases (GT) in 5 proteins; Carbohydrate-Binding Modules (CBM) in 1 proteins

GH23
  TPCCA_0043 [AEH39997.1]
GH23+CBM50+CBM50
  TPCCA_0623 [AEH40556.1]
GH57
  TPCCA_0358 [AEH40301.1]
  TPCCA_0147 [AEH40102.1]
GH63
  TPCCA_0931 [AEH40855.1]
GT26
  TPCCA_0275 (WecG) [AEH40226.1]
GT28
  TPCCA_0523 (MurG) [AEH40460.1]
GT51
  TPCCA_0705 (MrcA) [AEH40634.1]
GT119
  TPCCA_0501 (RodA) [AEH40438.1]
  TPCCA_0387 (FtsW) [AEH40330.1]